7,8-dihydroneopterin triphosphate biosynthesis in Photorhabdus aegyptia

Class: Cofactor biosynthesis. Proteins placed by automatic annotation (unreviewed entries).

Sub-pathway: 7,8-dihydroneopterin triphosphate from GTP
Step 1 of 1: GTP cyclohydrolase I (EC 3.5.4.16). Genes: BA1DRAFT_03460 (A0A022PHN2), folE (BA1DRAFT_01741, A0A022PJ97)
  GTP + H2O = 7,8-dihydroneopterin 3'-triphosphate + formate + H(+) [RHEA:17473]
